Organism: Austwickia chelonae NBRC 105200. Proteins placed by automatic annotation (unreviewed entries).

Member: enoyl-[acyl-carrier-protein] reductase (NADH) (EC 1.3.1.9). Genes: fabI (AUCHE_05_03370, K6ULP4)
  a 2,3-saturated acyl-[ACP] + NAD(+) = a (2E)-enoyl-[ACP] + NADH + H(+) [RHEA:10240]

Pathway: mycolic acid biosynthesis (lipid metabolism) in Austwickia chelonae NBRC 105200.
